A KEGG organism pathway
Organism: Lachnoanaerobaculum umeaense (Prokaryotes > Bacteria > Clostridia > Lachnoanaerobaculum)
The steps and any description are KEGG's general ones. This genome's genes are matched to them by orthology.

## Genes
- htpG (D4A81_04615): molecular chaperone HtpG [K04079]
- D4A81_01120: Hsp20/alpha crystallin family protein [K13993]

This pathway is Protein processing in endoplasmic reticulum - Lachnoanaerobaculum umeaense.
KEGG pathway lua04141
Class: Genetic Information Processing > Folding, sorting and degradation

The endoplasmic reticulum (ER) is a subcellular organelle where proteins are folded with the help of lumenal chaperones. Newly synthesized peptides enter the ER via the sec61 pore and are glycosylated. Correctly folded proteins are packaged into transport vesicles that shuttle them to the Golgi complex. Misfolded proteins are retained within the ER lumen in complex with molecular chaperones. Proteins that are terminally misfolded bind to BiP and are directed toward degradation through the proteasome in a process called ER-associated degradation (ERAD). Accumulation of misfolded proteins in the ER causes ER stress and activates a signaling pathway called the unfolded protein response (UPR). In certain severe situations, however, the protective mechanisms activated by the UPR are not sufficient to restore normal ER function and cells die by apoptosis.
